Organism: Galbibacter orientalis DSM 19592. Proteins placed by automatic annotation (unreviewed entries).

Sub-pathway: L-valine from pyruvate
Step 1 of 4: acetolactate synthase (EC 2.2.1.6). Genes: JoomaDRAFT_3531 (I3CA27), JoomaDRAFT_3530 (U5FCF3)
  2 pyruvate + H(+) = (2S)-2-acetolactate + CO2 [RHEA:25249]
Step 2 of 4: ketol-acid reductoisomerase (NADP(+)) (EC 1.1.1.86); ketol-acid reductoisomerase [NAD(P)(+)] (EC 1.1.1.383). Genes: ilvC (JoomaDRAFT_3532, I3CA28)
  (2R)-2,3-dihydroxy-3-methylbutanoate + NADP(+) = (2S)-2-acetolactate + NADPH + H(+) [RHEA:22068]
  (2R,3R)-2,3-dihydroxy-3-methylpentanoate + NADP(+) = (S)-2-ethyl-2-hydroxy-3-oxobutanoate + NADPH + H(+) [RHEA:13493]
Step 3 of 4: dihydroxy-acid dehydratase (EC 4.2.1.9). Genes: ilvD (JoomaDRAFT_3529, I3CA25)
  (2R)-2,3-dihydroxy-3-methylbutanoate = 3-methyl-2-oxobutanoate + H2O [RHEA:24809]
  (2R,3R)-2,3-dihydroxy-3-methylpentanoate = (S)-3-methyl-2-oxopentanoate + H2O [RHEA:27694]
Step 4 of 4: branched-chain-amino-acid transaminase (EC 2.6.1.42). Genes: JoomaDRAFT_0193 (I3C0W0)
  L-leucine + 2-oxoglutarate = 4-methyl-2-oxopentanoate + L-glutamate [RHEA:18321]
  L-isoleucine + 2-oxoglutarate = (S)-3-methyl-2-oxopentanoate + L-glutamate [RHEA:24801]
  L-valine + 2-oxoglutarate = 3-methyl-2-oxobutanoate + L-glutamate [RHEA:24813]

Pathway: L-valine biosynthesis (amino-acid biosynthesis) in Galbibacter orientalis DSM 19592.
